XMP biosynthesis via salvage pathway in Peptostreptococcus porci

Class: Purine metabolism. Proteins placed by automatic annotation (unreviewed entries).

Sub-pathway: XMP from xanthine
Step 1 of 1: xanthine phosphoribosyltransferase (EC 2.4.2.22). Genes: xpt (FYJ71_03525, A0A6N7WYU6)
  XMP + diphosphate = xanthine + 5-phospho-alpha-D-ribose 1-diphosphate [RHEA:10800]
